Fluorobenzoate degradation - Candidatus Methylopumilus turicensis
KEGG pathway mbac00364
Organism: Candidatus Methylopumilus turicensis (Prokaryotes > Bacteria > Betaproteobacteria > Methylopumilus)
Projected from a reference pathway through KEGG orthologs, so not all of it need apply to this organism.
Class: Metabolism > Xenobiotics biodegradation and metabolism

Reactions:
  5-Fluoromuconolactone => 2-Maleylacetate. 5-Fluoromuconolactone + H2O <=> 2-Maleylacetate + Hydrofluoric acid (R08120, EC 3.1.1.45). Catalysed by carboxymethylenebutenolidase: BN1209_0978.
  4-Fluoromuconolactone => 2-Maleylacetate. 4-Fluoromuconolactone + H2O <=> 2-Maleylacetate + Hydrofluoric acid (R08121, EC 3.1.1.45). Catalysed by carboxymethylenebutenolidase: BN1209_0978.
